Organism: Trochodendron aralioides
Source: MapMan bin assignment (PLAZA 5.0)

Genes assigned to this bin (3):
- TAR636G0530
- TAR369G0203
- TAR633G2517

MapMan bin: Cellular respiration > tricarboxylic acid cycle > 2-oxoglutarate dehydrogenase complex > component E1
Identifier: 2.3.4.1
Parent bin: Cellular respiration > tricarboxylic acid cycle > 2-oxoglutarate dehydrogenase complex
